DPY19L3: predicted functional interactions
Reactome functional interaction network. Organism: Homo sapiens.

- DPY19L3 has a predicted functional interaction (classifier score) with MAN2A2 (0.88).